Organism: Cinclus mexicanus. Proteins placed by automatic annotation (unreviewed entries).

Other members. Genes: Ass1 (CINMEX_R14467, A0A7L2JW16)

Pathway: L-arginine biosynthesis (amino-acid biosynthesis) in Cinclus mexicanus.
